Fatty acid biosynthesis in Paenimyroides ummariense

Class: Lipid metabolism. Proteins placed by automatic annotation (unreviewed entries).

Member: enoyl-[acyl-carrier-protein] reductase (NADH) (EC 1.3.1.9); trans-2-enoyl-CoA reductase (NAD(+)) (EC 1.3.1.44). Genes: fabV (SAMN05421741_1054, A0A1I4YRH5)
  a 2,3-saturated acyl-[ACP] + NAD(+) = a (2E)-enoyl-[ACP] + NADH + H(+) [RHEA:10240]
  a 2,3-saturated acyl-CoA + NAD(+) = a (2E)-enoyl-CoA + NADH + H(+) [RHEA:18177]
Member: beta-ketoacyl-[acyl-carrier-protein] synthase III (EC 2.3.1.180). Genes: fabH (SAMN05421741_1103, A0A1I5BGL0), fabH (SAMN05421741_12712, A0A1I5FDS6)
  malonyl-[ACP] + acetyl-CoA + H(+) = 3-oxobutanoyl-[ACP] + CO2 + CoA [RHEA:12080]
Member: 3-oxoacyl-[acyl-carrier-protein] reductase (EC 1.1.1.100). Genes: SAMN05421741_11448 (A0A1I5D335)
  a (3R)-hydroxyacyl-[ACP] + NADP(+) = a 3-oxoacyl-[ACP] + NADPH + H(+) [RHEA:17397]
Member: beta-ketoacyl-[acyl-carrier-protein] synthase I (EC 2.3.1.41); beta-ketoacyl-[acyl-carrier-protein] synthase II (EC 2.3.1.179). Genes: SAMN05421741_14215 (A0A1I5GIB7)
  a fatty acyl-[ACP] + malonyl-[ACP] + H(+) = a 3-oxoacyl-[ACP] + holo-[ACP] + CO2 [RHEA:22836]
  (9Z)-hexadecenoyl-[ACP] + malonyl-[ACP] + H(+) = 3-oxo-(11Z)-octadecenoyl-[ACP] + holo-[ACP] + CO2 [RHEA:55040]
Other members. Genes: acpP (SAMN05421741_10217, A0A1I4WZT9), SAMN05421741_1102 (A0A1I5BGQ2), acpP (SAMN05421741_14216, A0A1I5GI90)
